Transport in Thermomonas hydrothermalis DSM 14834
Subsystem of EMBL GEMs Thermomonas hydrothermalis DSM 14834, a genome-scale metabolic model of Thermomonas hydrothermalis DSM 14834. It holds 37 reactions and 20 genes.
The model file names no subsystems; reactions are grouped by the subsystem or pathway that their identifiers have in BiGG, VMH, KEGG or MetaCyc, so a group may be only a fragment of its pathway.

reaction | equation | compartment | EC | gene rule | PMID
4HTHRtex: 4-hydroxy-L-threonine transport | 4-Hydroxy-L-threonine [extracellular space] <=> 4-Hydroxy-L-threonine [periplasm] | several | - | - | -
ABZtex: 4 aminobenzoate extracellular to cytosol | 4-Aminobenzoate [extracellular space] <=> 4-Aminobenzoate [cytosol] | several | - | - | -
ADNt2: Adenosine transport in via proton symport | Adenosine [extracellular space] + H+ [extracellular space] => Adenosine [cytosol] + H+ [cytosol] | several | - | WP_072755573.1 | -
ASPt2r: L aspartate reversible transport via proton symport | L-Aspartate [extracellular space] + H+ [extracellular space] <=> L-Aspartate [cytosol] + H+ [cytosol] | several | - | WP_072755684.1 | -
CAt4: Calcium transport inout via proton antiporter | Calcium [cytosol] + H+ [extracellular space] <=> H+ [cytosol] + Calcium [extracellular space] | several | - | - | -
CD2abc1: Cadmium transport out via ABC system | ATP [cytosol] + Cadmium [cytosol] + H2O [cytosol] => ADP [cytosol] + H+ [cytosol] + Phosphate [cytosol] + Cadmium [extracellular space] | several | 3.6.3.46 | WP_072756232.1 | -
CITt11: Citrate transport in via Mn complex | Citrate [extracellular space] + H+ [extracellular space] + Mn2+ [extracellular space] => Citrate [cytosol] + H+ [cytosol] + Mn2+ [cytosol] | several | - | - | -
CITt12: Citrate transport in via Ni complex | Citrate [extracellular space] + H+ [extracellular space] + Nickel [extracellular space] => Citrate [cytosol] + H+ [cytosol] + Nickel [cytosol] | several | - | - | -
CITt15: Citrate transport in via Zn complex | Citrate [extracellular space] + H+ [extracellular space] + Zinc [extracellular space] => Citrate [cytosol] + H+ [cytosol] + Zinc [cytosol] | several | - | - | -
COBALTt5: Cobalt (Co+2) transport via diffusion (extracellular to cytoplasm) | Co2+ [cytosol] <=> Co2+ [extracellular space] | several | - | WP_072755242.1 | -
Cut1: Copper export via ATPase | ATP [cytosol] + Cu2+ [cytosol] + H2O [cytosol] => ADP [cytosol] + H+ [cytosol] + Phosphate [cytosol] + Cu2+ [extracellular space] | several | 3.6.3.4 | WP_072756021.1 or WP_072756552.1 | -
CYTDt2: Cytidine transport in via proton symport | Cytidine [extracellular space] + H+ [extracellular space] => Cytidine [cytosol] + H+ [cytosol] | several | - | WP_072755573.1 | -
DEXTRINt2: Dextrin transport in via proton symport | H+ [extracellular space] + Dextrin [extracellular space] => H+ [cytosol] + Dextrin [cytosol] | several | - | - | -
FOLt: Folate transport via proton simport | H+ [extracellular space] + Folate [extracellular space] <=> H+ [cytosol] + Folate [cytosol] | several | - | - | -
G1Pt6_2: Glucose 1 phosphate transport via phosphate antiport | 2 Phosphate [cytosol] + D-Glucose 1-phosphate [extracellular space] => D-Glucose 1-phosphate [cytosol] + 2 Phosphate [extracellular space] | several | - | - | -
GLUt2r: L glutamate transport via proton symport  reversible | L-Glutamate [extracellular space] + H+ [extracellular space] <=> L-Glutamate [cytosol] + H+ [cytosol] | several | - | WP_072754708.1 or WP_072755684.1 | -
GLUt4: Na+/glutamate symport | L-Glutamate [extracellular space] + Sodium [extracellular space] => L-Glutamate [cytosol] + Sodium [cytosol] | several | - | WP_072754708.1 | -
GLYBt2r: Glycine betaine transport via proton symport, reversible | Glycine betaine [extracellular space] + H+ [extracellular space] <=> Glycine betaine [cytosol] + H+ [cytosol] | several | - | - | -
HDCAt2pp: Hexadecanoate transport via proton symport | H+ [periplasm] + Hexadecanoate (n-C16:0) [periplasm] => H+ [cytosol] + Hexadecanoate (n-C16:0) [cytosol] | several | - | WP_072755454.1 | -
HPACt2r: Ydroxyphenylacetate transport in via proton symporter | H+ [extracellular space] + 4-Hydroxyphenylacetate [extracellular space] <=> H+ [cytosol] + 4-Hydroxyphenylacetate [cytosol] | several | - | - | -
ILEt2r: L isoleucine reversible transport via proton symport | H+ [extracellular space] + L-Isoleucine [extracellular space] <=> H+ [cytosol] + L-Isoleucine [cytosol] | several | - | - | -
INSt2: Inosine transport in via proton symport | H+ [extracellular space] + Inosine [extracellular space] => H+ [cytosol] + Inosine [cytosol] | several | - | WP_072755573.1 | -
INSTt2: Inositol transport in via proton symport | H+ [extracellular space] + Myo-Inositol [extracellular space] <=> H+ [cytosol] + Myo-Inositol [cytosol] | several | - | - | -
MALTHPabc | ATP [cytosol] + H2O [cytosol] + Maltoheptaose [extracellular space] => ADP [cytosol] + H+ [cytosol] + Maltoheptaose [cytosol] + Phosphate [cytosol] | several | - | - | -
MALtpp: Malate transport via diffusion (periplasm to cytosol) | H+ [periplasm] + L-Malate [periplasm] <=> H+ [cytosol] + L-Malate [cytosol] | several | - | - | -
MAN1Pt6: MAN1P transport inout via proton symport | H+ [extracellular space] + D-Mannose 1-phosphate [extracellular space] <=> H+ [cytosol] + D-Mannose 1-phosphate [cytosol] | several | - | - | -
MGt5: Magnesium transport in/out via permease (no H+) | Magnesium [extracellular space] => Magnesium [cytosol] | several | - | WP_072755242.1 or WP_072755823.1 | -
NAt3_2: Sodium proton antiporter (H:NA is 2) | Sodium [cytosol] + 2 H+ [extracellular space] => 2 H+ [cytosol] + Sodium [extracellular space] | several | - | WP_072754988.1 | -
NO2t2r: Nitrite transport in via proton symport, reversible | H+ [extracellular space] + Nitrite [extracellular space] <=> H+ [cytosol] + Nitrite [cytosol] | several | - | - | -
PDIMAT: Pdima translocase | Phthiocerol dimycocerosate A (Mtb) [cytosol] => Phthiocerol dimycocerosate A (Mtb) [extracellular space] | several | - | - | -
PIabc: Phosphate transport via ABC system | ATP [cytosol] + H2O [cytosol] + Phosphate [extracellular space] => ADP [cytosol] + H+ [cytosol] + 2 Phosphate [cytosol] | several | 3.6.3.27 | WP_072754915.1 and WP_072754916.1 and WP_072754917.1 and WP_072754977.1 | -
PTRCabc: Putrescine transport via ABC system | ATP [cytosol] + H2O [cytosol] + Putrescine [extracellular space] => ADP [cytosol] + H+ [cytosol] + Phosphate [cytosol] + Putrescine [cytosol] | several | 3.6.3.31 | WP_072755934.1 and WP_072755935.1 and WP_084602396.1 and WP_084602397.1 | -
AGMPTRCtpp: Agmatine/putrescine antiporter (periplasm) | Putrescine [cytosol] + Agmatine [periplasm] <=> Agmatine [cytosol] + Putrescine [periplasm] | several | - | - | -
SKMt2 | H+ [extracellular space] + Shikimate [extracellular space] <=> H+ [cytosol] + Shikimate [cytosol] | several | - | WP_072755463.1 | -
SO4t2: Sulfate transport in via proton symport | H+ [extracellular space] + Sulfate [extracellular space] => H+ [cytosol] + Sulfate [cytosol] | several | - | WP_072754900.1 | -
St: Sulfur diffusion | Sulfur [extracellular space] <=> Sulfur [cytosol] | several | - | none (spontaneous) | -
THMDt2: Thymidine transport in via proton symport | H+ [extracellular space] + Thymidine [extracellular space] => H+ [cytosol] + Thymidine [cytosol] | several | - | WP_072755573.1 | -

Genes: WP_072755573.1, WP_072755684.1, WP_072756232.1, WP_072755242.1, WP_072756021.1, WP_072756552.1, WP_072754708.1, WP_072755454.1, WP_072755823.1, WP_072754988.1, WP_072754915.1, WP_072754916.1, WP_072754917.1, WP_072754977.1, WP_072755934.1, WP_072755935.1, WP_084602396.1, WP_084602397.1, WP_072755463.1, WP_072754900.1